# Tryptophan metabolism - Proteiniclasticum sp. QWL-01
KEGG pathway proq00380
Organism: Proteiniclasticum sp. QWL-01 (Prokaryotes > Bacteria > Clostridia > Proteiniclasticum)
The steps and any description are KEGG's general ones. This genome's genes are matched to them by orthology.
Only part of this genome's gene assignments is listed here.
Class: Metabolism > Amino acid metabolism

## Reactions
* 3-Hydroxy-L-kynurenine => 3-Hydroxyanthranilate. 3-Hydroxy-L-kynurenine + H2O <=> 3-Hydroxyanthranilate + L-Alanine (R02668, EC 3.7.1.3). Catalysed by kynureninase: kynU (P6M73_04805).
* Indole-3-acetaldehyde => Indole-3-acetate. Indole-3-acetaldehyde + NAD+ + H2O <=> Indole-3-acetate + NADH + H+ (R02678, EC 1.2.1.3). Catalysed by aldehyde dehydrogenase (NAD+): P6M73_10100.
* L-Formylkynurenine => Formylanthranilate. L-Formylkynurenine + H2O <=> Formylanthranilate + L-Alanine (R03936, EC 3.7.1.3). Catalysed by kynureninase: kynU.
* L-Kynurenine => Anthranilate. L-Kynurenine + H2O <=> Anthranilate + L-Alanine (R00987, EC 3.7.1.3). Catalysed by kynureninase: kynU.
* 2-Oxoadipate => Glutaryl-CoA. 2-Oxoadipate + CoA + NAD+ <=> Glutaryl-CoA + CO2 + NADH + H+ (R01933, EC 1.2.1.-). Catalysed by dihydrolipoyl dehydrogenase: lpdA (P6M73_11645).
* Acetoacetyl-CoA => Acetyl-CoA. 2 Acetyl-CoA <=> CoA + Acetoacetyl-CoA (R00238, EC 2.3.1.9). Catalysed by acetyl-CoA C-acetyltransferase: P6M73_04555.
* 5-Hydroxyindoleacetaldehyde => 5-Hydroxyindoleacetate. 5-Hydroxyindoleacetaldehyde + NAD+ + H2O <=> 5-Hydroxyindoleacetate + H+ + NADH (R04903, EC 1.2.1.3). Catalysed by aldehyde dehydrogenase (NAD+): P6M73_10100.
